# Cationic antimicrobial peptide (CAMP) resistance - Tsuneonella dongtanensis
KEGG pathway ado01503
Organism: Tsuneonella dongtanensis (Prokaryotes > Bacteria > Alphaproteobacteria > Tsuneonella)
Derived from the reference map by orthology, which does not show that the pathway is active here.
Class: Human Diseases > Drug resistance: antimicrobial

Cationic antimicrobial peptides (CAMPs) play an important role in host defense against microbial infection and are key components of the innate immune response. These are found among all classes of life ranging from prokaryotes to humans. In addition to the natural peptides, thousands of synthetic variants have been produced. CAMPs weaken the integrity of the bacterial inner and outer membranes and subsequently kill bacterial cells. On the other hand, bacteria have developed a number of mechanisms against CAMPs. These resistance mechanisms include decreased affinity to CAMPs by substitution of anionic cell surface constituents with cationic molecules; biosynthesis and crosslinking of cell envelope components; external trapping mechanisms that bind or neutralize the CAMPs by direct secretion of proteins, or the release of CAMPs binding molecules from the host cell surface; membrane efflux pumps; and production of peptidases.

Interactions and regulation (reference wiring, genes placed by orthology)
  prtC inhibits LL-37.

Genes
  prtC (A6F68_02706): Serralysin C precursor [K01406; EC 3.4.24.40]
  amiC (A6F68_02261): N-acetylmuramoyl-L-alanine amidase AmiC precursor [K01448; EC 3.5.1.28]
  degP1 (A6F68_00157): putative periplasmic serine endoprotease DegP-like precursor [K04771; EC 3.4.21.107]
  htrB (A6F68_01793): Serine protease Do-like HtrB [K04771; EC 3.4.21.107]
  bepC_1 (A6F68_00499): Outer membrane efflux protein BepC precursor [K12340]
